Ribosome 30S subunit in Actinokineospora UTMC 2448

Genome GCF_024760565.1 (Actinomycetota); 20 of 21 orthologous groups present.

- RpsA, Ribosomal protein S1 (COG0539): Actkin_RS11475 (WP_258907074.1, 666 aa), Actkin_RS11720 (WP_258907147.1, 442 aa), Actkin_RS20250 (WP_189211081.1, 63 aa), Actkin_RS20385 (WP_189211106.1, 500 aa)
- RpsB, Ribosomal protein S2 (COG0052): Actkin_RS24350 (WP_189214477.1, 275 aa)
- RpsC, Ribosomal protein S3 (COG0092): Actkin_RS29685 (WP_189209500.1, 271 aa)
- RpsD, Ribosomal protein S4 or related protein (COG0522): Actkin_RS29575 (WP_189209517.1, 201 aa)
- RpsE, Ribosomal protein S5 (COG0098): Actkin_RS29630 (WP_189209510.1, 219 aa)
- RpsF, Ribosomal protein S6 (COG0360): Actkin_RS32250 (WP_189209060.1, 96 aa)
- RpsG, Ribosomal protein S7 (COG0049): Actkin_RS29735 (WP_189209491.1, 156 aa)
- RpsH, Ribosomal protein S8 (COG0096): Actkin_RS29645 (WP_189209507.1, 132 aa)
- RpsI, Ribosomal protein S9 (COG0103): Actkin_RS29485 (WP_189210129.1, 145 aa)
- RpsJ, Ribosomal protein S10 (COG0051): Actkin_RS29720 (WP_003938093.1, 101 aa)
- RpsK, Ribosomal protein S11 (COG0100): Actkin_RS29580 (WP_189209516.1, 135 aa)
- RpsL, Ribosomal protein S12 (COG0048): Actkin_RS29740 (WP_030473471.1, 124 aa)
- RpsM, Ribosomal protein S13 (COG0099): Actkin_RS29585 (WP_189209515.1, 126 aa)
- RpsN, Ribosomal protein S14 (COG0199): Actkin_RS29650 (WP_189209506.1, 61 aa)
- RpsO, Ribosomal protein S15P/S13E (COG0184): Actkin_RS23960 (WP_189211648.1, 89 aa)
- RpsP, Ribosomal protein S16 (COG0228): Actkin_RS24430 (WP_189213327.1, 150 aa)
- RpsQ, Ribosomal protein S17 (COG0186): Actkin_RS29670 (WP_189209503.1, 98 aa)
- RpsR, Ribosomal protein S18 (COG0238): Actkin_RS02900 (WP_189208543.1, 79 aa), Actkin_RS32260 (WP_189209058.1, 82 aa)
- RpsS, Ribosomal protein S19 (COG0185): Actkin_RS29695 (WP_189209498.1, 93 aa)
- RpsT, Ribosomal protein S20 (COG0268): Actkin_RS07030 (WP_189212097.1, 87 aa)
Not found in this genome: RpsU (COG0828)
